Organism: Oryza sativa ssp. japonica
Source: MapMan bin assignment (PLAZA 5.0)

Glucosylceramidase (3):
- LOC4344485 (uncharacterized LOC4344485)
- LOC4348876 (uncharacterized LOC4348876)
- LOC4350171 (uncharacterized LOC4350171)

Ceramidase activities (3):
- LOC4325557 (alkaline ceramidase TOD1)
- LOC4326680 (neutral ceramidase-like)
- LOC4333811 (alkaline ceramidase)

Sphingosine kinase (1):
- LOC4327845 (sphingosine kinase 2)

Sphingosine-1-phosphate lyase (1):
LOC4326459

MapMan bin: Lipid metabolism > lipid degradation > sphingolipid degradation
Identifier: 5.7.5
Parent bin: Lipid metabolism > lipid degradation
Child terms with annotated genes: Lipid metabolism > lipid degradation > sphingolipid degradation > glucosylceramidase (GCD) (3); Lipid metabolism > lipid degradation > sphingolipid degradation > ceramidase activities (3); Lipid metabolism > lipid degradation > sphingolipid degradation > sphingosine kinase (1); Lipid metabolism > lipid degradation > sphingolipid degradation > sphingosine-1-phosphate lyase (1)
